UDP-N-acetyl-alpha-D-glucosamine biosynthesis in Pseudotabrizicola alkalilacus

Class: Nucleotide-sugar biosynthesis. Proteins placed by automatic annotation (unreviewed entries).

Sub-pathway: UDP-N-acetyl-alpha-D-glucosamine from N-acetyl-alpha-D-glucosamine 1-phosphate
Step 1 of 1: UDP-N-acetylglucosamine diphosphorylase (EC 2.7.7.23); glucosamine-1-phosphate N-acetyltransferase (EC 2.3.1.157). Genes: glmU (D1012_08120, A0A411Z4A1)
  N-acetyl-alpha-D-glucosamine 1-phosphate + UTP + H(+) = UDP-N-acetyl-alpha-D-glucosamine + diphosphate [RHEA:13509]
  alpha-D-glucosamine 1-phosphate + acetyl-CoA = N-acetyl-alpha-D-glucosamine 1-phosphate + CoA + H(+) [RHEA:13725]
